Carbohydrate-active enzymes of one genome, by CAZy family (locus or protein name [GenBank protein]).
Glycoside Hydrolases (GH) in 62 proteins; GlycosylTransferases (GT) in 48 proteins; Carbohydrate Esterases (CE) in 7 proteins; Carbohydrate-Binding Modules (CBM) in 8 proteins

GH1
  CU079_03110 [ATX00708.1]
  CU079_23645 [ATX04999.1]
  CU079_24665 [ATX04582.1]
  CU079_21780 [ATX04063.1]
GH2
  CU079_00135 [ATX00169.1]
  CU079_09180 (LacZ) [ATX01782.1]
GH3
  CU079_20120 [ATX03764.1]
  CU079_13940 [ATX02631.1]
GH4
  CU079_17910 [ATX03351.1]
  CU079_05700 [ATX01155.1]
GH5
  CU079_06240 [ATX01247.1]
GH13
  CU079_18915 [ATX03535.1]
  CU079_15510 [ATX02905.1]
  CU079_06495 (TreC) [ATX01296.1]
  CU079_02525 [ATX00603.1]
GH18
  CU079_18150 [ATX03394.1]
GH19
  CU079_22695 [ATX04219.1]
GH23
  CU079_14355 [ATX02703.1]
  CU079_25005 [ATX04641.1]
  CU079_22110 [ATX04126.1]
  CU079_07255 [ATX01425.1]
GH23+CBM50+CBM50
  CU079_08480 [ATX01653.1]
GH24
  CU079_02220 (fragment) [ATX00548.1]
  CU079_19760 [ATX03697.1]
  CU079_22920 [ATX04259.1]
  CU079_15045 [ATX02824.1]
  CU079_25720 [ATX04769.1]
GH31
  CU079_02990 [ATX00687.1]
  CU079_04150 [ATX00882.1]
  CU079_07425 [ATX01455.1]
GH32
  CU079_08985 [ATX01745.1]
  CU079_08975 [ATX01743.1]
GH37
  CU079_14405 (TreA) [ATX02711.1]
  CU079_02205 (TreF) [ATX00546.1]
GH43
  CU079_07925 [ATX01552.1]
GH63
  CU079_00155 [ATX00173.1]
GH65
  CU079_15545 [ATX02911.1]
GH73
  CU079_13350 (FlgJ) [ATX02534.1]
GH77
  CU079_01790 [ATX00465.1]
GH88
  CU079_25365 [ATX04706.1]
  CU079_11215 [ATX02150.1]
GH102
  CU079_24245 [ATX04508.1]
GH103
  CU079_23570 [ATX04380.1]
GH105
  CU079_18610 [ATX03481.1]
GH108
  CU079_07395 [ATX01451.1]
GH127
  CU079_02600 [ATX00617.1]
  CU079_21025 [ATX03929.1]
GH154
  CU079_25375 [ATX04708.1]
  CU079_11205 [ATX02148.1]
GH186
  CU079_13120 (MdoG) [ATX04902.1]
  CU079_15930 (MdoD) [ATX02984.1]
GHnc
  CU079_25970 [ATX05041.1]
  CU079_13760 [ATX04909.1]
  CU079_03200 [ATX00723.1]
  CU079_02515 [ATX00602.1]
  CU079_13470 [ATX02555.1]
GT2
  CU079_02760 [ATX00646.1]
  CU079_19450 [ATX03639.1]
  CU079_19535 [ATX03655.1]
  CU079_20745 [ATX03876.1]
  CU079_13125 [ATX02493.1]
  CU079_23255 [ATX04323.1]
  CU079_19555 [ATX03659.1]
  CU079_08695 [ATX01694.1]
  CU079_24515 (fragment) [ATX04555.1]
GT2+GT25
  CU079_08700 [ATX01695.1]
GT4
  CU079_02825 [ATX00657.1]
  CU079_23245 [ATX04321.1]
  CU079_19510 (WcaI) [ATX03650.1]
  CU079_24560 [ATX04564.1]
  CU079_19480 (WcaL) [ATX03644.1]
  CU079_19435 [ATX03636.1]
  CU079_23250 [ATX04322.1]
  CU079_02805 [ATX00653.1]
GT4+GT2
  CU079_19430 [ATX03635.1]
GT5
  CU079_01830 [ATX00473.1]
GT8
  CU079_02810 [ATX00654.1]
  CU079_02815 [ATX00655.1]
GT9
  CU079_02830 [ATX00658.1]
  CU079_02790 [ATX00651.1]
  CU079_02795 [ATX00652.1]
GT19
  CU079_08330 [ATX01629.1]
GT20
  CU079_18710 [ATX03499.1]
GT26
  CU079_03755 [ATX00816.1]
GT28
  CU079_07820 (MurG) [ATX01533.1]
GT30
  CU079_02835 [ATX00659.1]
GT35
  CU079_01795 [ATX00466.1]
  CU079_01825 [ATX00472.1]
  CU079_11970 [ATX02289.1]
GT51
  CU079_21915 [ATX04089.1]
  CU079_00800 [ATX00290.1]
  CU079_08135 (MrcB) [ATX01592.1]
  CU079_01695 [ATX00447.1]
GT56
  CU079_03745 [ATX00814.1]
GT83
  CU079_20760 [ATX03879.1]
GT84+GH189+GH94
  CU079_13635 [ATX02581.1]
GT119
  CU079_07815 [ATX01532.1]
  CU079_10805 [ATX02081.1]
GT120
  CU079_03750 [ATX00815.1]
GT121
  CU079_02800 [ATX04813.1]
GTnc
  CU079_19420 (fragment) [ATX03633.1]
  CU079_19545 (WcaC) [ATX03657.1]
CE4+GH153
  CU079_24520 (PgaB) [ATX04556.1]
CE8
  CU079_11595 [ATX02218.1]
CE9
  CU079_10975 [ATX02107.1]
  CU079_23190 (fragment) [ATX04310.1]
  CU079_00410 (NagA) [ATX00217.1]
  CU079_04590 (NagA) [ATX00966.1]
CE11
  CU079_07850 (LpxC) [ATX01539.1]
CBM34+GH13
  CU079_09455 [ATX01830.1]
CBM48+GH13
  CU079_01845 [ATX00476.1]
  CU079_01840 [ATX00475.1]
CBM50
  CU079_18515 [ATX03462.1]
  CU079_23375 [ATX04347.1]
  CU079_24590 [ATX05008.1]
  CU079_23950 [ATX04454.1]

Name of this entry: Citrobacter freundii CRCB-101.